# Alanine, aspartate and glutamate metabolism - Levilactobacillus brevis ATCC 367
KEGG pathway lbr00250
Organism: Levilactobacillus brevis ATCC 367 (Prokaryotes > Bacteria > Bacilli > Levilactobacillus)
The steps and any description are KEGG's general ones. This genome's genes are matched to them by orthology.
Class: Metabolism > Amino acid metabolism

GABA (gamma-Aminobutyrate) shunt (module M00027, partly present)
(1) L-Glutamate => 4-Aminobutanoate. L-Glutamate <=> 4-Aminobutanoate + CO2 (R00261, EC 4.1.1.15). Catalysed by glutamate decarboxylase: LVIS_0079, LVIS_1847.
(2) 4-Aminobutanoate <=> Succinate semialdehyde. Reaction R01648 or R10178. No gene is listed for this step.
(3) Succinate semialdehyde => Succinate. Succinate semialdehyde + NAD+ + H2O <=> Succinate + NADH + H+ (R00713, EC 1.2.1.16). Catalysed by succinate-semialdehyde dehydrogenase / glutarate-semialdehyde dehydrogenase: LVIS_0323. Alternatively: Succinate semialdehyde + NADP+ + H2O <=> Succinate + NADPH + H+ (R00714, EC 1.2.1.16, 1.2.1.79). Catalysed by succinate-semialdehyde dehydrogenase / glutarate-semialdehyde dehydrogenase: LVIS_0323.

Further reactions
L-Glutamate => L-Glutamine. ATP + L-Glutamate + Ammonia <=> ADP + Orthophosphate + L-Glutamine (R00253, EC 6.3.1.2). Catalysed by glutamine synthetase: LVIS_0990.
L-Glutamine => Ammonia + L-Glutamate. L-Glutamine + H2O <=> L-Glutamate + Ammonia (R00256, EC 6.3.5.5). Catalysed by carbamoyl-phosphate synthase large subunit: LVIS_0829; carbamoyl-phosphate synthase small subunit: LVIS_0830.
L-Glutamine => Carbamoyl phosphate. 2 ATP + L-Glutamine + HCO3- + H2O <=> 2 ADP + Orthophosphate + L-Glutamate + Carbamoyl phosphate (R00575, EC 6.3.5.5). Catalysed by carbamoyl-phosphate synthase large subunit: LVIS_0829; carbamoyl-phosphate synthase small subunit: LVIS_0830.
L-Glutamine => D-Glucosamine 6-phosphate. L-Glutamine + D-Fructose 6-phosphate <=> L-Glutamate + D-Glucosamine 6-phosphate (R00768, EC 2.6.1.16). Catalysed by glutamine---fructose-6-phosphate transaminase (isomerizing): LVIS_0687.
Pyruvate => L-Alanine. L-Alanine + NAD+ + H2O <=> Pyruvate + Ammonia + NADH + H+ (R00396, EC 1.4.1.1). Catalysed by alanine dehydrogenase: LVIS_1053.
L-Aspartate => L-Asparagine. ATP + L-Aspartate + Ammonia <=> AMP + Diphosphate + L-Asparagine (R00483, EC 6.3.1.1). Catalysed by aspartate--ammonia ligase: LVIS_1649.
L-Asparagine => L-Aspartate. L-Asparagine + H2O <=> L-Aspartate + Ammonia (R00485, EC 3.5.1.1). Catalysed by L-asparaginase: LVIS_1836.
L-Aspartate <=> D-Aspartate (R00491, EC 5.1.1.13). Catalysed by aspartate racemase: LVIS_1499.
L-Aspartate <=> L-Asparagine. ATP + L-Aspartate + L-Glutamine + H2O <=> AMP + Diphosphate + L-Asparagine + L-Glutamate (R00578, EC 6.3.5.4). Catalysed by asparagine synthase (glutamine-hydrolysing): LVIS_1501.
L-Aspartate => N6-(1,2-Dicarboxyethyl)-AMP. GTP + IMP + L-Aspartate <=> GDP + Orthophosphate + N6-(1,2-Dicarboxyethyl)-AMP (R01135, EC 6.3.4.4). Catalysed by adenylosuccinate synthase: LVIS_0227.
N6-(1,2-Dicarboxyethyl)-AMP => Fumarate. N6-(1,2-Dicarboxyethyl)-AMP <=> Fumarate + AMP (R01083, EC 4.3.2.2). Catalysed by adenylosuccinate lyase: LVIS_0228.

Compounds on the reference map, across all species
Ammonia; Pyruvate; L-Glutamate; 2-Oxoglutarate; Oxaloacetate; L-Alanine; Succinate; L-Aspartate; L-Glutamine; Fumarate; L-Asparagine; Citrate; Carbamoyl phosphate; Succinate semialdehyde; 4-Aminobutanoate; D-Glucosamine 6-phosphate; D-Aspartate; N-Carbamoyl-L-aspartate; 2-Oxoglutaramate; N-Acetyl-L-aspartate; 2-Oxosuccinamate; 5-Phosphoribosylamine; N-(L-Arginino)succinate; N6-(1,2-Dicarboxyethyl)-AMP; (S)-1-Pyrroline-5-carboxylate; N-Acetylaspartylglutamate; beta-Citryl-L-glutamate; N-Acetylaspartylglutamylglutamate

Related pathways
Glycolysis / Gluconeogenesis; Citrate cycle (TCA cycle); Arginine biosynthesis; Purine metabolism; Pyrimidine metabolism; Glycine, serine and threonine metabolism; Lysine biosynthesis; Arginine and proline metabolism; Cyanoamino acid metabolism; D-Amino acid metabolism; Glutathione metabolism; Amino sugar and nucleotide sugar metabolism; Pyruvate metabolism; Glyoxylate and dicarboxylate metabolism; Butanoate metabolism; C5-Branched dibasic acid metabolism; Nicotinate and nicotinamide metabolism; Pantothenate and CoA biosynthesis; Porphyrin metabolism; Nitrogen metabolism
